MapMan bin: Protein homeostasis > ubiquitin-proteasome system > ubiquitin-fold protein deconjugation > ubiquitin deconjugation > UBP deubiquitinase activities > deubiquitinase (UBP6-7)
Species: Cucumis sativus
Database: MapMan bin assignment (MapMan store resource 536)
Identifier: 19.2.3.1.1.4
Parent bin: Protein homeostasis > ubiquitin-proteasome system > ubiquitin-fold protein deconjugation > ubiquitin deconjugation > UBP deubiquitinase activities

Genes assigned to this bin (1):
- csav3_7g034900
